Thiamine metabolism - Enterobacter dykesii
KEGG pathway edy00730
Organism: Enterobacter dykesii (Prokaryotes > Bacteria > Enterobacteria > Enterobacter)
Projected from a reference pathway through KEGG orthologs, so not all of it need apply to this organism.
Class: Metabolism > Metabolism of cofactors and vitamins

Thiamine biosynthesis, prokaryotes, AIR (+ DXP/tyrosine) => TMP/TPP (module M00127, complete in this genome)
(1) Sulfur-carrier protein => Adenylyl-[sulfur-carrier protein]. Sulfur-carrier protein + ATP <=> Adenylyl-[sulfur-carrier protein] + Diphosphate (R07459, EC 2.7.7.73). Catalysed by sulfur carrier protein ThiS adenylyltransferase: thiF (F0320_00985).
(2) Adenylyl-[sulfur-carrier protein] => Thiocarboxy-[sulfur-carrier protein]. [Enzyme]-S-sulfanylcysteine + Adenylyl-[sulfur-carrier protein] + Reduced acceptor <=> AMP + Thiocarboxy-[sulfur-carrier protein] + [Enzyme]-cysteine + Acceptor (R07461, EC 2.8.1.4). Catalysed by tRNA uracil 4-sulfurtransferase: thiI (F0320_04510).
(3) New starting compound: L-Tyrosine => Iminoglycine. L-Tyrosine + S-Adenosyl-L-methionine + Reduced acceptor <=> Iminoglycine + 4-Cresol + 5'-Deoxyadenosine + L-Methionine + Acceptor (R10246, EC 4.1.99.19). Catalysed by 2-iminoacetate synthase: thiH (F0320_00970).
(4) 1-Deoxy-D-xylulose 5-phosphate + Iminoglycine + Thiocarboxy-[sulfur-carrier protein] => 2-[(2R,5Z)-2-Carboxy-4-methylthiazol-5(2H)-ylidene]ethyl phosphate. 1-Deoxy-D-xylulose 5-phosphate + Iminoglycine + Thiocarboxy-[sulfur-carrier protein] <=> 2-[(2R,5Z)-2-Carboxy-4-methylthiazol-5(2H)-ylidene]ethyl phosphate + Sulfur-carrier protein + 2 H2O (R10247, EC 2.8.1.10). Catalysed by thiazole synthase: thiG (F0320_00975).
(5) 2-[(2R,5Z)-2-Carboxy-4-methylthiazol-5(2H)-ylidene]ethyl phosphate => 2-(2-Carboxy-4-methylthiazol-5-yl)ethyl phosphate. Reaction R09977. No gene is listed for this step.
(6) New starting compound: Aminoimidazole ribotide => 4-Amino-2-methyl-5-(phosphooxymethyl)pyrimidine. Aminoimidazole ribotide + S-Adenosyl-L-methionine <=> 4-Amino-2-methyl-5-(phosphooxymethyl)pyrimidine + 5'-Deoxyadenosine + L-Methionine + Formate + CO (R03472, EC 4.1.99.17). Catalysed by phosphomethylpyrimidine synthase: thiC (F0320_00995).
(7) 4-Amino-2-methyl-5-(phosphooxymethyl)pyrimidine => 4-Amino-5-hydroxymethyl-2-methylpyrimidine diphosphate. ATP + 4-Amino-2-methyl-5-(phosphooxymethyl)pyrimidine <=> ADP + 4-Amino-5-hydroxymethyl-2-methylpyrimidine diphosphate (R04509, EC 2.7.4.7). Catalysed by hydroxymethylpyrimidine/phosphomethylpyrimidine kinase: thiD (F0320_14340).
(8) 4-Amino-5-hydroxymethyl-2-methylpyrimidine diphosphate + 2-(2-Carboxy-4-methylthiazol-5-yl)ethyl phosphate => Thiamin monophosphate. 4-Amino-5-hydroxymethyl-2-methylpyrimidine diphosphate + 2-(2-Carboxy-4-methylthiazol-5-yl)ethyl phosphate <=> Thiamin monophosphate + Diphosphate + CO2 (R10712, EC 2.5.1.3). Catalysed by thiamine-phosphate pyrophosphorylase: thiE (F0320_00990).
(9) Thiamin monophosphate => Thiamin diphosphate. ATP + Thiamin monophosphate <=> ADP + Thiamin diphosphate (R00617, EC 2.7.4.16). Catalysed by thiamine-monophosphate kinase: thiL (F0320_04485).

Thiamine salvage pathway, HMP/HET => TMP (module M00899, complete in this genome)
(1) 5-(2-Hydroxyethyl)-4-methylthiazole => 4-Methyl-5-(2-phosphooxyethyl)thiazole. ATP + 5-(2-Hydroxyethyl)-4-methylthiazole <=> ADP + 4-Methyl-5-(2-phosphooxyethyl)thiazole (R04448, EC 2.7.1.50). Catalysed by hydroxyethylthiazole kinase: thiM (F0320_14345).
(2) New starting compound: 4-Amino-5-hydroxymethyl-2-methylpyrimidine => 4-Amino-2-methyl-5-(phosphooxymethyl)pyrimidine. ATP + 4-Amino-5-hydroxymethyl-2-methylpyrimidine <=> ADP + 4-Amino-2-methyl-5-(phosphooxymethyl)pyrimidine (R03471, EC 2.7.1.49). Catalysed by hydroxymethylpyrimidine/phosphomethylpyrimidine kinase: thiD.
(3) 4-Amino-2-methyl-5-(phosphooxymethyl)pyrimidine => 4-Amino-5-hydroxymethyl-2-methylpyrimidine diphosphate. Reaction R04509 (thiD), as in step 7 of module M00127.
(4) 4-Amino-5-hydroxymethyl-2-methylpyrimidine diphosphate + 4-Methyl-5-(2-phosphooxyethyl)thiazole => Thiamin monophosphate. 4-Amino-5-hydroxymethyl-2-methylpyrimidine diphosphate + 4-Methyl-5-(2-phosphooxyethyl)thiazole <=> Diphosphate + Thiamin monophosphate (R03223, EC 2.5.1.3). Catalysed by thiamine-phosphate pyrophosphorylase: thiE.

Further reactions
Thiamin monophosphate => Thiamine. Thiamin monophosphate + H2O <=> Thiamine + Orthophosphate (R02135, EC 3.1.3.1, 3.1.3.100). Catalysed by alkaline phosphatase: phoA (F0320_04310); ribosome biogenesis GTPase / thiamine phosphate phosphatase: rsgA (F0320_01855).
Thiamin diphosphate => Thiamin monophosphate. Thiamin diphosphate + H2O <=> Thiamin monophosphate + Orthophosphate (R00615, EC 3.6.1.-). Catalysed by ribosome biogenesis GTPase / thiamine phosphate phosphatase: rsgA.
Thiamin diphosphate => Thiamin triphosphate. Thiamin diphosphate + ADP <=> Thiamin triphosphate + AMP (R11319, EC 2.7.4.3). Catalysed by adenylate kinase: adk (F0320_04835).
Thiamine => Thiamin monophosphate. ATP + Thiamine <=> ADP + Thiamin monophosphate (R02134, EC 2.7.1.89). Catalysed by thiamine kinase: thiK (F0320_07985).
D-Glyceraldehyde 3-phosphate + Pyruvate => 1-Deoxy-D-xylulose 5-phosphate. Pyruvate + D-Glyceraldehyde 3-phosphate <=> 1-Deoxy-D-xylulose 5-phosphate + CO2 (R05636, EC 2.2.1.7). Catalysed by 1-deoxy-D-xylulose-5-phosphate synthase: dxs (F0320_04495).
[Enzyme]-cysteine + L-Cysteine => [Enzyme]-S-sulfanylcysteine. [Enzyme]-cysteine + L-Cysteine <=> [Enzyme]-S-sulfanylcysteine + L-Alanine (R07460, EC 2.8.1.7). Catalysed by cysteine desulfurase: iscS (F0320_16075).

Modules complete in this genome
Thiamine biosynthesis, prokaryotes, AIR (+ DXP/tyrosine) => TMP/TPP (M00127)
Thiamine salvage pathway, HMP/HET => TMP (M00899)
